# Folate biosynthesis - Aliiphycobium algicola
KEGG pathway aalc00790
Organism: Aliiphycobium algicola (Prokaryotes > Bacteria > Alphaproteobacteria > Aliiphycobium)
Genes are placed on KEGG's reference pathway by orthology. The organism may not use every step.
Only part of this genome's gene assignments is listed here.
Class: Metabolism > Metabolism of cofactors and vitamins

Reactions:
- GTP => 2,5-Diamino-6-(5-phospho-D-ribosylamino)pyrimidin-4(3H)-one. GTP + 4 H2O <=> Formate + 2,5-Diamino-6-(5-phospho-D-ribosylamino)pyrimidin-4(3H)-one + 2 Orthophosphate (R00425, EC 3.5.4.25). Catalysed by 3,4-dihydroxy 2-butanone 4-phosphate synthase / GTP cyclohydrolase II: ribB (U5922_003045).
